Organism: Cairina moschata. Proteins placed by automatic annotation (unreviewed entries).

Sub-pathway: phosphatidylglycerol from CDP-diacylglycerol
Step 1 of 2: CDP-diacylglycerol--glycerol-3-phosphate 1-phosphatidyltransferase (EC 2.7.8.5). Genes: ENSCMMG00000015336.1 (A0A8C3CQS7)
  a CDP-1,2-diacyl-sn-glycerol + sn-glycerol 3-phosphate = a 1,2-diacyl-sn-glycero-3-phospho-(1'-sn-glycero-3'-phosphate) + CMP + H(+) [RHEA:12593]

Pathway: phosphatidylglycerol biosynthesis (phospholipid metabolism) in Cairina moschata.
